Organism: Pantoea latae. Proteins placed by automatic annotation (unreviewed entries).

Sub-pathway: sulfite from sulfate
Step 1 of 3: sulfate adenylyltransferase (EC 2.7.7.4). Genes: cysN (B2J69_17705, A0A1V9DCR6), cysD (B2J69_17700, A0A1V9DCY6)
  sulfate + ATP + H(+) = adenosine 5'-phosphosulfate + diphosphate [RHEA:18133]
Step 2 of 3: adenylyl-sulfate kinase (EC 2.7.1.25). Genes: cysC (B2J69_17710, A0A1V9DCP0)
  adenosine 5'-phosphosulfate + ATP = 3'-phosphoadenylyl sulfate + ADP + H(+) [RHEA:24152]
Step 3 of 3: phosphoadenylyl-sulfate reductase (thioredoxin) (EC 1.8.4.8). Genes: cysH (B2J69_17685, A0A1V9DCZ4)
  [thioredoxin]-disulfide + sulfite + adenosine 3',5'-bisphosphate + 2 H(+) = [thioredoxin]-dithiol + 3'-phosphoadenylyl sulfate [RHEA:11724]

Sub-pathway: hydrogen sulfide from sulfite (NADPH route)
Step 1 of 1: assimilatory sulfite reductase (NADPH) (EC 1.8.1.2). Genes: cysJ (B2J69_17675, A0A1V9DCR1), cysI (B2J69_17680, A0A1V9DD74)
  hydrogen sulfide + 3 NADP(+) + 3 H2O = sulfite + 3 NADPH + 4 H(+) [RHEA:13801]

Pathway: hydrogen sulfide biosynthesis (sulfur metabolism) in Pantoea latae.
